Sphingolipid metabolism in Lachancea thermotolerans
Subsystem of ecModel (Yeast-Species-GEMs, ec_Lachancea_thermotolerans_GEM), a genome-scale metabolic model of Lachancea thermotolerans. It holds 74 reactions and 10 genes.

1. IPS phospholipase C (r_0596), EC 3.1.4.-
   H2O + mannosylinositol phosphorylceramide A (C24) => ceramide-1 (C24) + mannose-1D-myo-inositol 1-phosphate  (endoplasmic reticulum)
   Genes: C5DK63_LACTC

2. ceramide-1 hydroxylase (24C) (r_0259), EC 1.-.-.-
   ceramide-1 (C24) + H+ + NADPH + oxygen => ceramide-2 (C24) + H2O + NADP(+)  (endoplasmic reticulum)
   Genes: C5DM54_LACTC

3. IPS phospholipase C (r_0597), EC 3.1.4.-
   H2O + mannosylinositol phosphorylceramide A (C26) => ceramide-1 (C26) + mannose-1D-myo-inositol 1-phosphate  (endoplasmic reticulum)
   Genes: C5DK63_LACTC

4. ceramide-1 hydroxylase (26C) (r_0261), EC 1.-.-.-
   ceramide-1 (C26) + H+ + NADPH + oxygen => ceramide-2 (C26) + H2O + NADP(+)  (endoplasmic reticulum)
   Genes: C5DM54_LACTC

5. IPS phospholipase C (r_0598), EC 3.1.4.-
   H2O + mannosylinositol phosphorylceramide B' (C24) => ceramide-2' (C24) + mannose-1D-myo-inositol 1-phosphate  (endoplasmic reticulum)
   Genes: C5DK63_LACTC

6. IPS phospholipase C (r_0599), EC 3.1.4.-
   H2O + mannosylinositol phosphorylceramide B' (C26) => ceramide-2' (C26) + mannose-1D-myo-inositol 1-phosphate  (endoplasmic reticulum)
   Genes: C5DK63_LACTC

7. IPS phospholipase C (r_0600), EC 3.1.4.-
   H2O + mannosylinositol phosphorylceramide B (C24) => ceramide-2 (C24) + mannose-1D-myo-inositol 1-phosphate  (endoplasmic reticulum)
   Genes: C5DK63_LACTC

8. IPS phospholipase C (r_0601), EC 3.1.4.-
   H2O + mannosylinositol phosphorylceramide B (C26) => ceramide-2 (C26) + mannose-1D-myo-inositol 1-phosphate  (endoplasmic reticulum)
   Genes: C5DK63_LACTC

9. IPS phospholipase C (r_0602), EC 3.1.4.-
   H2O + mannosylinositol phosphorylceramide C (C24) => ceramide-3 (C24) + mannose-1D-myo-inositol 1-phosphate  (endoplasmic reticulum)
   Genes: C5DK63_LACTC

10. IPS phospholipase C (r_0603), EC 3.1.4.-
   H2O + mannosylinositol phosphorylceramide C (C26) => ceramide-3 (C26) + mannose-1D-myo-inositol 1-phosphate  (endoplasmic reticulum)
   Genes: C5DK63_LACTC

11. IPS phospholipase C (r_0604), EC 3.1.4.-
   H2O + mannosylinositol phosphorylceramide D (C24) => ceramide-4 (C24) + mannose-1D-myo-inositol 1-phosphate  (endoplasmic reticulum)
   Genes: C5DK63_LACTC

12. IPS phospholipase C (r_0605), EC 3.1.4.-
   H2O + mannosylinositol phosphorylceramide D (C26) => ceramide-4 (C26) + mannose-1D-myo-inositol 1-phosphate  (endoplasmic reticulum)
   Genes: C5DK63_LACTC

13. IPS phospholipase C (r_0606), EC 3.1.4.-
   H2O + inositol phosphomannosylinositol phosphoceramide A (C24) => ceramide-1 (C24) + mannose-(1D-myo-inositol 1-phosphate)2  (endoplasmic reticulum)
   Genes: C5DK63_LACTC

14. IPS phospholipase C (r_0607), EC 3.1.4.-
   H2O + inositol phosphomannosylinositol phosphoceramide A (C26) => ceramide-1 (C26) + mannose-(1D-myo-inositol 1-phosphate)2  (endoplasmic reticulum)
   Genes: C5DK63_LACTC

15. IPS phospholipase C (r_0608), EC 3.1.4.-
   H2O + inositol phosphomannosylinositol phosphoceramide B' (C24) => ceramide-2' (C24) + mannose-(1D-myo-inositol 1-phosphate)2  (endoplasmic reticulum)
   Genes: C5DK63_LACTC

16. IPS phospholipase C (r_0609), EC 3.1.4.-
   H2O + inositol phosphomannosylinositol phosphoceramide B' (C26) => ceramide-2' (C26) + mannose-(1D-myo-inositol 1-phosphate)2  (endoplasmic reticulum)
   Genes: C5DK63_LACTC

17. IPS phospholipase C (r_0610), EC 3.1.4.-
   H2O + inositol phosphomannosylinositol phosphoceramide B (C24) => ceramide-2 (C24) + mannose-(1D-myo-inositol 1-phosphate)2  (endoplasmic reticulum)
   Genes: C5DK63_LACTC

18. IPS phospholipase C (r_0611), EC 3.1.4.-
   H2O + inositol phosphomannosylinositol phosphoceramide B (C26) => ceramide-2 (C26) + mannose-(1D-myo-inositol 1-phosphate)2  (endoplasmic reticulum)
   Genes: C5DK63_LACTC

19. IPS phospholipase C (r_0612), EC 3.1.4.-
   H2O + inositol phosphomannosylinositol phosphoceramide C (C24) => ceramide-3 (C24) + mannose-(1D-myo-inositol 1-phosphate)2  (endoplasmic reticulum)
   Genes: C5DK63_LACTC

20. IPS phospholipase C (r_0613), EC 3.1.4.-
   H2O + inositol phosphomannosylinositol phosphoceramide C (C26) => ceramide-3 (C26) + mannose-(1D-myo-inositol 1-phosphate)2  (endoplasmic reticulum)
   Genes: C5DK63_LACTC

21. IPS phospholipase C (r_0614), EC 3.1.4.-
   H2O + inositol phosphomannosylinositol phosphoceramide D (C24) => ceramide-4 (C24) + mannose-(1D-myo-inositol 1-phosphate)2  (endoplasmic reticulum)
   Genes: C5DK63_LACTC

22. IPS phospholipase C (r_0615), EC 3.1.4.-
   H2O + inositol phosphomannosylinositol phosphoceramide D (C26) => ceramide-4 (C26) + mannose-(1D-myo-inositol 1-phosphate)2  (endoplasmic reticulum)
   Genes: C5DK63_LACTC

23. IPS phospholipase C (r_0616), EC 3.1.4.-
   H2O + inositol-P-ceramide A (C24) => 1D-myo-inositol 3-phosphate + ceramide-1 (C24)  (mitochondrion)
   Genes: C5DK63_LACTC

24. IPS phospholipase C (r_0617), EC 3.1.4.-
   H2O + inositol-P-ceramide A (C26) => 1D-myo-inositol 3-phosphate + ceramide-1 (C26)  (mitochondrion)
   Genes: C5DK63_LACTC

25. IPS phospholipase C (r_0618), EC 3.1.4.-
   H2O + inositol-P-ceramide B' (C24) => 1D-myo-inositol 3-phosphate + ceramide-2' (C24)  (mitochondrion)
   Genes: C5DK63_LACTC

26. IPS phospholipase C (r_0619), EC 3.1.4.-
   H2O + inositol-P-ceramide B' (C26) => 1D-myo-inositol 3-phosphate + ceramide-2' (C26)  (mitochondrion)
   Genes: C5DK63_LACTC

27. IPS phospholipase C (r_0620), EC 3.1.4.-
   H2O + inositol-P-ceramide B (C24) => 1D-myo-inositol 3-phosphate + ceramide-2 (C24)  (mitochondrion)
   Genes: C5DK63_LACTC

28. IPS phospholipase C (r_0621), EC 3.1.4.-
   H2O + inositol-P-ceramide B (C26) => 1D-myo-inositol 3-phosphate + ceramide-2 (C26)  (mitochondrion)
   Genes: C5DK63_LACTC

29. IPS phospholipase C (r_0622), EC 3.1.4.-
   H2O + inositol-P-ceramide C (C24) => 1D-myo-inositol 3-phosphate + ceramide-3 (C24)  (mitochondrion)
   Genes: C5DK63_LACTC

30. IPS phospholipase C (r_0623), EC 3.1.4.-
   H2O + inositol-P-ceramide C (C26) => 1D-myo-inositol 3-phosphate + ceramide-3 (C26)  (mitochondrion)
   Genes: C5DK63_LACTC

31. IPS phospholipase C (r_0624), EC 3.1.4.-
   H2O + inositol-P-ceramide D (C24) => 1D-myo-inositol 3-phosphate + ceramide-4 (C24)  (mitochondrion)
   Genes: C5DK63_LACTC

32. IPS phospholipase C (r_0625), EC 3.1.4.-
   H2O + inositol-P-ceramide D (C26) => 1D-myo-inositol 3-phosphate + ceramide-4 (C26)  (mitochondrion)
   Genes: C5DK63_LACTC

33. IPS phospholipase C (r_0626), EC 3.1.4.-
   H2O + mannosylinositol phosphorylceramide A (C24) => ceramide-1 (C24) + mannose-1D-myo-inositol 1-phosphate  (mitochondrion)
   Genes: C5DK63_LACTC

34. IPS phospholipase C (r_0627), EC 3.1.4.-
   H2O + mannosylinositol phosphorylceramide A (C26) => ceramide-1 (C26) + mannose-1D-myo-inositol 1-phosphate  (mitochondrion)
   Genes: C5DK63_LACTC

35. IPS phospholipase C (r_0628), EC 3.1.4.-
   H2O + mannosylinositol phosphorylceramide B' (C24) => ceramide-2' (C24) + mannose-1D-myo-inositol 1-phosphate  (mitochondrion)
   Genes: C5DK63_LACTC

36. IPS phospholipase C (r_0629), EC 3.1.4.-
   H2O + mannosylinositol phosphorylceramide B' (C26) => ceramide-2' (C26) + mannose-1D-myo-inositol 1-phosphate  (mitochondrion)
   Genes: C5DK63_LACTC

37. IPS phospholipase C (r_0630), EC 3.1.4.-
   H2O + mannosylinositol phosphorylceramide B (C24) => ceramide-2 (C24) + mannose-1D-myo-inositol 1-phosphate  (mitochondrion)
   Genes: C5DK63_LACTC

38. IPS phospholipase C (r_0631), EC 3.1.4.-
   H2O + mannosylinositol phosphorylceramide B (C26) => ceramide-2 (C26) + mannose-1D-myo-inositol 1-phosphate  (mitochondrion)
   Genes: C5DK63_LACTC

39. IPS phospholipase C (r_0632), EC 3.1.4.-
   H2O + mannosylinositol phosphorylceramide C (C24) => ceramide-3 (C24) + mannose-1D-myo-inositol 1-phosphate  (mitochondrion)
   Genes: C5DK63_LACTC

40. IPS phospholipase C (r_0633), EC 3.1.4.-
   H2O + mannosylinositol phosphorylceramide C (C26) => ceramide-3 (C26) + mannose-1D-myo-inositol 1-phosphate  (mitochondrion)
   Genes: C5DK63_LACTC

41. IPS phospholipase C (r_0634), EC 3.1.4.-
   H2O + mannosylinositol phosphorylceramide D (C24) => ceramide-4 (C24) + mannose-1D-myo-inositol 1-phosphate  (mitochondrion)
   Genes: C5DK63_LACTC

42. IPS phospholipase C (r_0635), EC 3.1.4.-
   H2O + mannosylinositol phosphorylceramide D (C26) => ceramide-4 (C26) + mannose-1D-myo-inositol 1-phosphate  (mitochondrion)
   Genes: C5DK63_LACTC

43. IPS phospholipase C (r_0636), EC 3.1.4.-
   H2O + inositol phosphomannosylinositol phosphoceramide A (C24) => ceramide-1 (C24) + mannose-(1D-myo-inositol 1-phosphate)2  (mitochondrion)
   Genes: C5DK63_LACTC

44. IPS phospholipase C (r_0637), EC 3.1.4.-
   H2O + inositol phosphomannosylinositol phosphoceramide A (C26) => ceramide-1 (C26) + mannose-(1D-myo-inositol 1-phosphate)2  (mitochondrion)
   Genes: C5DK63_LACTC

45. IPS phospholipase C (r_0638), EC 3.1.4.-
   H2O + inositol phosphomannosylinositol phosphoceramide B' (C24) => ceramide-2' (C24) + mannose-(1D-myo-inositol 1-phosphate)2  (mitochondrion)
   Genes: C5DK63_LACTC

46. IPS phospholipase C (r_0639), EC 3.1.4.-
   H2O + inositol phosphomannosylinositol phosphoceramide B' (C26) => ceramide-2' (C26) + mannose-(1D-myo-inositol 1-phosphate)2  (mitochondrion)
   Genes: C5DK63_LACTC

47. IPS phospholipase C (r_0640), EC 3.1.4.-
   H2O + inositol phosphomannosylinositol phosphoceramide B (C24) => ceramide-2 (C24) + mannose-(1D-myo-inositol 1-phosphate)2  (mitochondrion)
   Genes: C5DK63_LACTC

48. IPS phospholipase C (r_0641), EC 3.1.4.-
   H2O + inositol phosphomannosylinositol phosphoceramide B (C26) => ceramide-2 (C26) + mannose-(1D-myo-inositol 1-phosphate)2  (mitochondrion)
   Genes: C5DK63_LACTC

49. IPS phospholipase C (r_0642), EC 3.1.4.-
   H2O + inositol phosphomannosylinositol phosphoceramide C (C24) => ceramide-3 (C24) + mannose-(1D-myo-inositol 1-phosphate)2  (mitochondrion)
   Genes: C5DK63_LACTC

50. IPS phospholipase C (r_0643), EC 3.1.4.-
   H2O + inositol phosphomannosylinositol phosphoceramide C (C26) => ceramide-3 (C26) + mannose-(1D-myo-inositol 1-phosphate)2  (mitochondrion)
   Genes: C5DK63_LACTC

51. IPS phospholipase C (r_0644), EC 3.1.4.-
   H2O + inositol phosphomannosylinositol phosphoceramide D (C24) => ceramide-4 (C24) + mannose-(1D-myo-inositol 1-phosphate)2  (mitochondrion)
   Genes: C5DK63_LACTC

52. IPS phospholipase C (r_0645), EC 3.1.4.-
   H2O + inositol phosphomannosylinositol phosphoceramide D (C26) => ceramide-4 (C26) + mannose-(1D-myo-inositol 1-phosphate)2  (mitochondrion)
   Genes: C5DK63_LACTC

53. IPS phospholipase C (r_0646), EC 3.1.4.-
   H2O + inositol-P-ceramide A (C24) => 1D-myo-inositol 1-phosphate + ceramide-1 (C24)  (endoplasmic reticulum)
   Genes: C5DK63_LACTC

54. IPS phospholipase C (r_0647), EC 3.1.4.-
   H2O + inositol-P-ceramide A (C26) => 1D-myo-inositol 1-phosphate + ceramide-1 (C26)  (endoplasmic reticulum)
   Genes: C5DK63_LACTC

55. IPS phospholipase C (r_0648), EC 3.1.4.-
   H2O + inositol-P-ceramide B' (C24) => 1D-myo-inositol 1-phosphate + ceramide-2' (C24)  (endoplasmic reticulum)
   Genes: C5DK63_LACTC

56. IPS phospholipase C (r_0649), EC 3.1.4.-
   H2O + inositol-P-ceramide B' (C26) => 1D-myo-inositol 1-phosphate + ceramide-2' (C26)  (endoplasmic reticulum)
   Genes: C5DK63_LACTC

57. IPS phospholipase C (r_0650), EC 3.1.4.-
   H2O + inositol-P-ceramide B (C24) => 1D-myo-inositol 1-phosphate + ceramide-2 (C24)  (endoplasmic reticulum)
   Genes: C5DK63_LACTC

58. IPS phospholipase C (r_0651), EC 3.1.4.-
   H2O + inositol-P-ceramide B (C26) => 1D-myo-inositol 1-phosphate + ceramide-2 (C26)  (endoplasmic reticulum)
   Genes: C5DK63_LACTC

59. IPS phospholipase C (r_0652), EC 3.1.4.-
   H2O + inositol-P-ceramide C (C24) => 1D-myo-inositol 1-phosphate + ceramide-3 (C24)  (endoplasmic reticulum)
   Genes: C5DK63_LACTC

60. IPS phospholipase C (r_0653), EC 3.1.4.-
   H2O + inositol-P-ceramide C (C26) => 1D-myo-inositol 1-phosphate + ceramide-3 (C26)  (endoplasmic reticulum)
   Genes: C5DK63_LACTC

61. IPS phospholipase C (r_0654), EC 3.1.4.-
   H2O + inositol-P-ceramide D (C24) => 1D-myo-inositol 1-phosphate + ceramide-4 (C24)  (endoplasmic reticulum)
   Genes: C5DK63_LACTC

62. IPS phospholipase C (r_0655), EC 3.1.4.-
   H2O + inositol-P-ceramide D (C26) => 1D-myo-inositol 1-phosphate + ceramide-4 (C26)  (endoplasmic reticulum)
   Genes: C5DK63_LACTC

63. serine palmitotransferase (r_0993), EC 2.3.1.50
   L-serine + palmitoyl-CoA => 3-ketosphinganine + carbon dioxide + coenzyme A  (endoplasmic reticulum)
   Genes: (Lachancea_thermotolerans@Seq_2923 and C5E2V1_LACTC and C5DD92_LACTC) or (C5E2V1_LACTC and C5DD92_LACTC)

64. ceramide-1 synthase (24C) (r_0263), EC 2.3.1.24
   sphinganine + tetracosanoyl-CoA => ceramide-1 (C24) + coenzyme A + H+  (endoplasmic reticulum)
   Genes: C5DGK7_LACTC and C5DD94_LACTC

65. ceramide-1 synthase (26C) (r_0264), EC 2.3.1.24
   hexacosanoyl-CoA + sphinganine => ceramide-1 (C26) + coenzyme A + H+  (endoplasmic reticulum)
   Genes: C5DGK7_LACTC and C5DD94_LACTC

66. ceramide-2 synthase (24C) (r_0265), EC 2.3.1.24
   phytosphingosine + tetracosanoyl-CoA => ceramide-2 (C24) + coenzyme A + H+  (endoplasmic reticulum)
   Genes: C5DGK7_LACTC and C5DD94_LACTC

67. ceramide-2 synthase (26C) (r_0266), EC 2.3.1.24
   hexacosanoyl-CoA + phytosphingosine => ceramide-2 (C26) + coenzyme A + H+  (endoplasmic reticulum)
   Genes: C5DGK7_LACTC and C5DD94_LACTC

68. Phytosphingosine phosphate lyase (r_0921), EC 4.1.2.27
   phytosphingosine 1-phosphate => 2-hydroxyhexadecanal + O-phosphoethanolamine  (endoplasmic reticulum)
   Genes: C5DM58_LACTC

69. phytosphingosine synthesis (r_0922), EC 1.-.-.-
   H+ + NADPH + oxygen + sphinganine => H2O + NADP(+) + phytosphingosine  (endoplasmic reticulum)
   Genes: C5DM54_LACTC

70. sphingolipid long chain base kinase (phytosphingosine) (r_1006), EC 2.7.1.91
   ATP + phytosphingosine => ADP + H+ + phytosphingosine 1-phosphate  (endoplasmic reticulum)
   Genes: C5DEM3_LACTC

71. sphingoid base-phosphate phosphatase (phytosphingosine 1-phosphate) (r_1004), EC 3.1.3.-
   H2O + phytosphingosine 1-phosphate => phosphate + phytosphingosine  (endoplasmic reticulum)
   Genes: C5DKL7_LACTC

72. sphinganine phosphate lyase (r_1003), EC 4.1.2.27
   sphinganine 1-phosphate => hexadecanal + O-phosphoethanolamine  (endoplasmic reticulum)
   Genes: C5DM58_LACTC

73. sphingoid base-phosphate phosphatase (sphinganine 1-phosphatase) (r_1005), EC 3.1.3.-
   H2O + sphinganine 1-phosphate => phosphate + sphinganine  (endoplasmic reticulum)
   Genes: C5DKL7_LACTC

74. sphingolipid long chain base kinase (sphinganine) (r_1007), EC 2.7.1.91
   ATP + sphinganine => ADP + H+ + sphinganine 1-phosphate  (endoplasmic reticulum)
   Genes: C5DEM3_LACTC

Genes: C5DM54_LACTC, C5DGK7_LACTC, C5DD94_LACTC, C5DK63_LACTC, C5DM58_LACTC, Lachancea_thermotolerans@Seq_2923, C5E2V1_LACTC, C5DD92_LACTC, C5DKL7_LACTC, C5DEM3_LACTC